Menaquinone biosynthesis in Pikeienuella piscinae

Class: Quinol/quinone metabolism. Proteins placed by automatic annotation (unreviewed entries).

Sub-pathway: menaquinol from 1,4-dihydroxy-2-naphthoate
Step 2 of 2: demethylmenaquinone methyltransferase (EC 2.1.1.163); 2-methoxy-6-polyprenyl-1,4-benzoquinol methylase (EC 2.1.1.201). Genes: ubiE (G5B40_10775, A0A7L5BYG4)
  a 2-demethylmenaquinol + S-adenosyl-L-methionine = a menaquinol + S-adenosyl-L-homocysteine + H(+) [RHEA:42640]
  a 2-methoxy-6-(all-trans-polyprenyl)benzene-1,4-diol + S-adenosyl-L-methionine = a 5-methoxy-2-methyl-3-(all-trans-polyprenyl)benzene-1,4-diol + S-adenosyl-L-homocysteine + H(+) [RHEA:28286]
